Acarbose and validamycin biosynthesis - Amycolatopsis sp. YIM 10
KEGG pathway amyy00525
Organism: Amycolatopsis sp. YIM 10 (Prokaryotes > Bacteria > Actinomycetota > Amycolatopsis)
Projected from a reference pathway through KEGG orthologs, so not all of it need apply to this organism.
Class: Metabolism > Biosynthesis of other secondary metabolites

[Reactions]
* D-Glucose 1-phosphate => dTDP-glucose. dTTP + D-Glucose 1-phosphate <=> Diphosphate + dTDP-glucose (R02328, EC 2.7.7.24). Catalysed by glucose-1-phosphate thymidylyltransferase: rmlA3 (YIM_44825), rmlA1 (YIM_11655), rmlA2 (YIM_22730).
* dTDP-glucose => dTDP-4-oxo-6-deoxy-D-glucose. dTDP-glucose <=> dTDP-4-oxo-6-deoxy-D-glucose + H2O (R06513, EC 4.2.1.46). Catalysed by dTDP-glucose 4,6-dehydratase: strE (YIM_42635), rfbB (YIM_33480).
